EMBL GEMs Demequina salsinemoris NBRC 105323: Exchange and demand reactions
Organism: Demequina salsinemoris NBRC 105323
154 reactions.

Boundary reactions, extracellular space, both ways: D-Glucose; H2O; 2-Dehydro-D-gluconate; H+; L-Leucine; 3-Oxoadipate; L-alanine-D-glutamate-meso-2,6-diaminoheptanedioate; 4-Hydroxybenzoate; Chloride; Dextrin; L-Arabinose; Alpha-L-Arabinan (3 subunits); L Arabinitol; Acetoacetate; Acetaldehyde; Acetate; Choline; Phosphate; O-Acetyl-L-serine; Adenosine; Inosine; Ammonium; L-Malate; L-Asparagine; D-Alanine; L-Glutamine; L-Serine; L-Arginine; Allantoin; AMP; Cys-Gly; Maltose; Amylose (n=300 repeat units, alpha-1,4-glc); N-Acetyl-D-glucosamine(anhydrous)N-Acetylmuramic acid; D Arabinose; Fe3+; L-Lysine; L-Aspartate; Potassium; L-Proline; Beta-Alanine; Cellobiose; Methanol; Alpha Methyl D glucoside; Beta Methylglucoside; Butanol; Butyrate (n-C4:0); Benzyl alcohol; Benzoate; Calcium; Magnesium; Mn2+; Co2+; Zinc; Succinate; Formate; Oxalate; CMP; CO2; Coenzyme A; Cytosine; Cu2+; O2; L-Glutamate; Diacetyl; Deoxyadenosine; DAMP; Decanoate (n-C10:0); DCMP; Deoxycytidine; Dodecanoate (n-C12:0); DGMP; Deoxyguanosine; Deoxyribose; DTMP; Hexadecenoate (n-C16:1); Octadecenoate (n-C18:1); Ethanolamine; Ethanol; H2; Fe2+; D-Fructose; Fumarate; D-Galactarate; Reduced glutathione; D-Glucuronate; Beta-1,3/1,4-glucan (Barley, n=6, Glc beta1->3,4 Glc); Beta-1,3/1,4-glucan (Barley, n=4, Glc beta1->3,4 Glc); Glycerol 3-phosphate; Glycine betaine; Glycogen (n=1500 repeat units) (glc alpha 1,4/6 glc); Glycerol; GMP; Guanosine; Oxidized glutathione; Hydrogen peroxide; Guanine; Hydrogen sulfide; Protoheme; Hexanesulfonate; L-Histidine; 4-Hydroxyphenylacetate; Hypoxanthine; Hexanoate (n-C6:0); Taurine; L-Isoleucine; IMP; Myo-Inositol; Alpha L Arabinan; Lactose; L-Lactate; Laminaribiose; Maltoheptaose; L-Methionine; Molybdate; Methanesulfonate; Nitrite; UMP; Nitrate; Undecaprenyl diphosphate galactose-rhamnose-mannose-abequose-acetyl; Octanoate (n-C8:0); (R)-Pantothenate; Propionate (n-C3:0); L-Prolinylglycine; Putrescine; Pyruvate; Sulfate; Urate; L-Valine; Raffinose; Spermidine; D-Ribose; L-Rhamnose; Salmochelin-S4-Fe-III; Salmochelin-S4; D-Sorbitol; Shikimate; Sucrose; Thiamin; Toluene; Trehalose; Thiosulfate; Tetradecenoate (n-C14:1); Uracil; Xanthine; Xanthosine 5'-phosphate; Xanthosine; Xylan (4 backbone units, 1 glcur side chain); Xylotriose; D-Xylose.

Boundary reactions, extracellular space, both ways: Xylobiose.

Boundary reactions, cytosol, leaves the system: Bis-molybdopterin guanine dinucleotide; 4-hydroxy-5-methyl-3(2H)-furanone; Siroheme.